Organism: Flavobacterium hercynium. Proteins placed by automatic annotation (unreviewed entries).

Sub-pathway: L-tryptophan from chorismate
Step 2 of 5: anthranilate phosphoribosyltransferase (EC 2.4.2.18). Genes: trpD (B0A66_07515, A0A226HHF9)
  N-(5-phospho-beta-D-ribosyl)anthranilate + diphosphate = 5-phospho-alpha-D-ribose 1-diphosphate + anthranilate [RHEA:11768]
Step 3 of 5: phosphoribosylanthranilate isomerase (EC 5.3.1.24). Genes: trpF (B0A66_07500, A0A226HFR4)
  N-(5-phospho-beta-D-ribosyl)anthranilate = 1-(2-carboxyphenylamino)-1-deoxy-D-ribulose 5-phosphate [RHEA:21540]
Step 4 of 5: indole-3-glycerol-phosphate synthase (EC 4.1.1.48). Genes: trpC (B0A66_07505, A0A226HG86)
  1-(2-carboxyphenylamino)-1-deoxy-D-ribulose 5-phosphate + H(+) = (1S,2R)-1-C-(indol-3-yl)glycerol 3-phosphate + CO2 + H2O [RHEA:23476]
Step 5 of 5: tryptophan synthase (EC 4.2.1.20). Genes: trpB (B0A66_07495, A0A226HG35), trpA (B0A66_07485, A0A226HI29)
  (1S,2R)-1-C-(indol-3-yl)glycerol 3-phosphate + L-serine = D-glyceraldehyde 3-phosphate + L-tryptophan + H2O [RHEA:10532]

Pathway: L-tryptophan biosynthesis (amino-acid biosynthesis) in Flavobacterium hercynium.
